Peptidoglycan biosynthesis in Idiomarina loihiensis L2TR

Class: Cell wall biogenesis. Proteins placed by automatic annotation (unreviewed entries).

Member: glutamate racemase (EC 5.1.1.3). Genes: murI (IL0597, Q5QWY9)
  L-glutamate = D-glutamate [RHEA:12813]
Member: UDP-N-acetylmuramoyl-L-alanyl-D-glutamate--2,6-diaminopimelate ligase (EC 6.3.2.13). Genes: murE (IL0431, Q5R0L4)
  UDP-N-acetyl-alpha-D-muramoyl-L-alanyl-D-glutamate + meso-2,6-diaminopimelate + ATP = UDP-N-acetyl-alpha-D-muramoyl-L-alanyl-gamma-D-glutamyl-meso-2,6-diaminopimelate + ADP + phosphate + H(+) [RHEA:23676]
Member: peptidoglycan glycosyltransferase (EC 2.4.99.28). Genes: mrcA (IL2467, Q5QV53), mrcB (IL2246, Q5QVP8), mrdB (IL0954, Q5QYD7)
  [GlcNAc-(1->4)-Mur2Ac(oyl-L-Ala-gamma-D-Glu-L-Lys-D-Ala-D-Ala)](n)-di-trans,octa-cis-undecaprenyl diphosphate + beta-D-GlcNAc-(1->4)-Mur2Ac(oyl-L-Ala-gamma-D-Glu-L-Lys-D-Ala-D-Ala)-di-trans,octa-cis-undecaprenyl diphosphate = [GlcNAc-(1->4)-Mur2Ac(oyl-L-Ala-gamma-D-Glu-L-Lys-D-Ala-D-Ala)](n+1)-di-trans,octa-cis-undecaprenyl diphosphate + di-trans,octa-cis-undecaprenyl diphosphate + H(+) [RHEA:23708]
Member: UDP-N-acetylmuramoyl-tripeptide--D-alanyl-D-alanine ligase (EC 6.3.2.10). Genes: murF (IL0432, Q5R0M5)
  D-alanyl-D-alanine + UDP-N-acetyl-alpha-D-muramoyl-L-alanyl-gamma-D-glutamyl-meso-2,6-diaminopimelate + ATP = UDP-N-acetyl-alpha-D-muramoyl-L-alanyl-gamma-D-glutamyl-meso-2,6-diaminopimeloyl-D-alanyl-D-alanine + ADP + phosphate + H(+) [RHEA:28374]
Other members. Genes: dacA (IL0957, Q5QYD4), mrdA (IL0953, Q5QYD8), mviN (IL1130, Q5QZS4), ftsI (IL0430, Q5R0L5)
